LPS lipid A biosynthesis in Raineyella fluvialis

Class: Bacterial outer membrane biogenesis. Proteins placed by automatic annotation (unreviewed entries).

Member: UDP-N-acetylglucosamine diphosphorylase (EC 2.7.7.23); glucosamine-1-phosphate N-acetyltransferase (EC 2.3.1.157). Genes: glmU (Rai3103_10670, A0A5Q2FI80)
  N-acetyl-alpha-D-glucosamine 1-phosphate + UTP + H(+) = UDP-N-acetyl-alpha-D-glucosamine + diphosphate [RHEA:13509]
  alpha-D-glucosamine 1-phosphate + acetyl-CoA = N-acetyl-alpha-D-glucosamine 1-phosphate + CoA + H(+) [RHEA:13725]
